Pathway: Hippo signaling pathway - fly - Chelonus insularis
KEGG pathway cins04391
Organism: Chelonus insularis (Eukaryotes > Animals > Insects > Hymenoptera)
Genes are placed on KEGG's reference pathway by orthology. The organism may not use every step.
Class: Environmental Information Processing > Signal transduction

Interactions and regulation (reference wiring, genes placed by orthology)
* Key: -> activation, -| inhibition, => induced expression, =| repressed expression, --- binding, -+- dissociation, ..> indirect effect, -/- lost interaction, ... state change.
* ds --- ft
* ft -| dachs (indirect effect)
* ft -> ex
* dachs -| wts
* wts -| yki (phosphorylation)
* ex --- Mer
* ex -> hpo
* Mer --- kibra
* Mer -> 118068020 [SAV1]
* kibra -> 118068020 [SAV1]
* hpo -> wts; mats (phosphorylation)
* ed --- ed
* ed --- Arp1 group (Arp1, 118068160 [ACTB_G1], 118068174 [ACTB_G1], 118068175 [ACTB_G1], 118069337 [ACTB_G1])
* Arp1 group -| wts (indirect effect)
* 118067746 [CSNK1E] -> ft (phosphorylation)
* lft -> ft
* l(2)gl -| aPKC
* aPKC -> Rassf (indirect effect)
* Rassf -| hpo
* 118067467 [RERE] --- ft
* app -> dachs (indirect effect)
* bsk -| wts (indirect effect)
* the complex of yki + scalloped => CycE; ex; kibra; crb; wg
* crb --- crb
* crb -> ex
* jub -| 118068020 [SAV1]; wts
* l(2)gl -| yki (indirect effect)

Genes
* lft (118074329): protein limb expression 1 homolog [K16673]
* ds (118070895): protein dachsous [K16507]
* ft (118071594): cadherin-related tumor suppressor [K16669]
* 118067746: casein kinase I-like [K08960; EC 2.7.11.1]
* 118067467: arginine-glutamic acid dipeptide repeats protein isoform X1 [K05628]
* app (118067390): palmitoyltransferase app isoform X1 [K16675; EC 2.3.1.225]
* Zyx (118067480): thyroid receptor-interacting protein 6 [K16676]
* dachs (118067549): unconventional myosin-IXa isoform X1 [K16677]
* l(2)gl (118067733): lethal(2) giant larvae protein homolog 1 isoform X1 [K06094]
* aPKC (118072352): atypical protein kinase C isoform X1 [K06069; EC 2.7.11.13]
* Rassf (118073855): uncharacterized protein LOC118073855 [K09851]
* mts (118070996): serine/threonine-protein phosphatase 2A catalytic subunit alpha isoform [K04382; EC 3.1.3.16]
* Pp2A-29B (118064701): serine/threonine-protein phosphatase 2A 65 kDa regulatory subunit A alpha isoform isoform X1 [K03456]
* tws (118070693): serine/threonine-protein phosphatase 2A 55 kDa regulatory subunit B alpha isoform isoform X1 [K04354]
* bsk (118070617): stress-activated protein kinase JNK [K04440; EC 2.7.11.24]
* ed (118073931): hemicentin-1 isoform X1 [K16680]
* 118068160: actin, muscle-like [K05692]
* 118068174: actin, muscle [K05692]
* 118068175: actin, clone 205-like [K05692]
* Arp1 (118068711): actin-5C [K05692]
* 118069337: actin, clone 403-like [K05692]
* crb (118070675): protein crumbs isoform X1 [K16681]
* par-6 (118063633): partitioning defective 6 homolog gamma [K06093]
* jub (118069416): LIM domain-containing protein jub [K16682]
* scrib (118065062): protein lap4 isoform X1 [K16175]
* dlg1 (118066158): disks large homolog 4 isoform X1 [K12076]
* Dlg5 (118064210): disks large homolog 5 isoform X1 [K24050]
* ex (118067737): protein expanded [K16683]
* Mer (118074788): merlin [K16684]
* kibra (118075124): protein kibra [K16685]
* hpo (118067384): serine/threonine-protein kinase 3 isoform X1 [K04412]
* 118068020: scaffold protein salvador [K16686]
* wts (118066416): serine/threonine-protein kinase Warts [K08791; EC 2.7.11.1]
* mats (118065071): MOB kinase activator-like 1 [K06685]
* yki (118067385): transcriptional coactivator YAP1 [K16687]
* 14-3-3zeta (118066498): 14-3-3 protein zeta isoform X1 [K16197]
* 14-3-3epsilon (118070805): 14-3-3 protein epsilon [K06630]
* Mad (118073398): protein mothers against dpp [K04676]
* scalloped (118070508): transcriptional enhancer factor TEF-1 isoform X1 [K09448]
* CycE (118074540): G1/S-specific cyclin-E-like [K06626]
* wg (118063771): protein Wnt-1 isoform X1 [K03209]
